Fatty acid biosynthesis - Citrus x clementina (clementine)
KEGG pathway cic00061
Organism: Citrus x clementina (clementine) (Eukaryotes > Plants > Eudicots > Rue family)
Projected from a reference pathway through KEGG orthologs, so not all of it need apply to this organism.
Class: Metabolism > Lipid metabolism

Fatty acid biosynthesis, elongation (module M00083, complete in this genome)
1) Acetyl-[acyl-carrier protein] + Malonyl-[acyl-carrier protein] => Acetoacetyl-[acp]. Acetyl-[acyl-carrier protein] + Malonyl-[acyl-carrier protein] <=> Acetoacetyl-[acp] + CO2 + Acyl-carrier protein (R04355, EC 2.3.1.179). Catalysed by 3-oxoacyl-[acyl-carrier-protein] synthase II: CICLE_v10007846mg, CICLE_v10015116mg, CICLE_v10015139mg, CICLE_v10019855mg, CICLE_v10025485mg, CICLE_v10025676mg, CICLE_v10027240mg, CICLE_v10027447mg, CICLE_v10027465mg.
2) Acetoacetyl-[acp] <=> (3R)-3-Hydroxybutanoyl-[acyl-carrier protein]. (3R)-3-Hydroxybutanoyl-[acyl-carrier protein] + NADP+ <=> Acetoacetyl-[acp] + NADPH + H+ (R04533, EC 1.1.1.100). Catalysed by 3-oxoacyl-[acyl-carrier protein] reductase: CICLE_v10023632mg, CICLE_v10023854mg, CICLE_v10024548mg, CICLE_v10032120mg.
3) (3R)-3-Hydroxybutanoyl-[acyl-carrier protein] <=> But-2-enoyl-[acyl-carrier protein]. (3R)-3-Hydroxybutanoyl-[acyl-carrier protein] <=> But-2-enoyl-[acyl-carrier protein] + H2O (R04428, EC 4.2.1.59). Catalysed by 3-hydroxyacyl-[acyl-carrier-protein] dehydratase: CICLE_v10026811mg, CICLE_v10029222mg, CICLE_v10030121mg.
4) But-2-enoyl-[acyl-carrier protein] <=> Butyryl-[acp]. Butyryl-[acp] + NAD+ <=> But-2-enoyl-[acyl-carrier protein] + NADH + H+ (R04429, EC 1.3.1.9). Catalysed by enoyl-[acyl-carrier protein] reductase I: CICLE_v10015082mg. Alternatively: Butyryl-[acp] + NADP+ <=> But-2-enoyl-[acyl-carrier protein] + NADPH + H+ (R04430, EC 1.3.1.10, 1.3.1.-). Catalysed by enoyl-[acyl-carrier protein] reductase I: CICLE_v10015082mg; mitochondrial enoyl-[acyl-carrier protein] reductase / trans-2-enoyl-CoA reductase: CICLE_v10028610mg.
5) Butyryl-[acp] + Malonyl-[acyl-carrier protein] => 3-Oxohexanoyl-[acp]. Butyryl-[acp] + Malonyl-[acyl-carrier protein] <=> 3-Oxohexanoyl-[acp] + CO2 + Acyl-carrier protein (R04952, EC 2.3.1.179). Catalysed by 3-oxoacyl-[acyl-carrier-protein] synthase II: CICLE_v10007846mg, CICLE_v10015116mg, CICLE_v10015139mg, CICLE_v10019855mg, CICLE_v10025485mg, CICLE_v10025676mg, CICLE_v10027240mg, CICLE_v10027447mg, CICLE_v10027465mg.
6) 3-Oxohexanoyl-[acp] <=> (3R)-3-Hydroxyhexanoyl-[acyl-carrier protein]. (3R)-3-Hydroxyhexanoyl-[acyl-carrier protein] + NADP+ <=> 3-Oxohexanoyl-[acp] + NADPH + H+ (R04953, EC 1.1.1.100). Catalysed by 3-oxoacyl-[acyl-carrier protein] reductase: CICLE_v10023632mg, CICLE_v10023854mg, CICLE_v10024548mg, CICLE_v10032120mg.
7) (3R)-3-Hydroxyhexanoyl-[acyl-carrier protein] <=> trans-Hex-2-enoyl-[acp]. (3R)-3-Hydroxyhexanoyl-[acyl-carrier protein] <=> trans-Hex-2-enoyl-[acp] + H2O (R04954, EC 4.2.1.59). Catalysed by 3-hydroxyacyl-[acyl-carrier-protein] dehydratase: CICLE_v10026811mg, CICLE_v10029222mg, CICLE_v10030121mg.
8) trans-Hex-2-enoyl-[acp] <=> Hexanoyl-[acp]. Hexanoyl-[acp] + NAD+ <=> trans-Hex-2-enoyl-[acp] + NADH + H+ (R04955, EC 1.3.1.9). Catalysed by enoyl-[acyl-carrier protein] reductase I: CICLE_v10015082mg. Alternatively: Hexanoyl-[acp] + NADP+ <=> trans-Hex-2-enoyl-[acp] + NADPH + H+ (R04956, EC 1.3.1.10, 1.3.1.-). Catalysed by enoyl-[acyl-carrier protein] reductase I: CICLE_v10015082mg; mitochondrial enoyl-[acyl-carrier protein] reductase / trans-2-enoyl-CoA reductase: CICLE_v10028610mg.
9) Hexanoyl-[acp] + Malonyl-[acyl-carrier protein] => 3-Oxooctanoyl-[acp]. Hexanoyl-[acp] + Malonyl-[acyl-carrier protein] <=> 3-Oxooctanoyl-[acp] + CO2 + Acyl-carrier protein (R04957, EC 2.3.1.179). Catalysed by 3-oxoacyl-[acyl-carrier-protein] synthase II: CICLE_v10007846mg, CICLE_v10015116mg, CICLE_v10015139mg, CICLE_v10019855mg, CICLE_v10025485mg, CICLE_v10025676mg, CICLE_v10027240mg, CICLE_v10027447mg, CICLE_v10027465mg.
10) 3-Oxooctanoyl-[acp] <=> (3R)-3-Hydroxyoctanoyl-[acyl-carrier protein]. (3R)-3-Hydroxyoctanoyl-[acyl-carrier protein] + NADP+ <=> 3-Oxooctanoyl-[acp] + NADPH + H+ (R04536, EC 1.1.1.100). Catalysed by 3-oxoacyl-[acyl-carrier protein] reductase: CICLE_v10023632mg, CICLE_v10023854mg, CICLE_v10024548mg, CICLE_v10032120mg.
11) (3R)-3-Hydroxyoctanoyl-[acyl-carrier protein] <=> trans-Oct-2-enoyl-[acp]. (3R)-3-Hydroxyoctanoyl-[acyl-carrier protein] <=> trans-Oct-2-enoyl-[acp] + H2O (R04537, EC 4.2.1.59). Catalysed by 3-hydroxyacyl-[acyl-carrier-protein] dehydratase: CICLE_v10026811mg, CICLE_v10029222mg, CICLE_v10030121mg.
12) trans-Oct-2-enoyl-[acp] <=> Octanoyl-[acp]. Octanoyl-[acp] + NAD+ <=> trans-Oct-2-enoyl-[acp] + NADH + H+ (R04958, EC 1.3.1.9). Catalysed by enoyl-[acyl-carrier protein] reductase I: CICLE_v10015082mg. Alternatively: Octanoyl-[acp] + NADP+ <=> trans-Oct-2-enoyl-[acp] + NADPH + H+ (R04959, EC 1.3.1.10, 1.3.1.-). Catalysed by enoyl-[acyl-carrier protein] reductase I: CICLE_v10015082mg; mitochondrial enoyl-[acyl-carrier protein] reductase / trans-2-enoyl-CoA reductase: CICLE_v10028610mg.
13) Octanoyl-[acp] + Malonyl-[acyl-carrier protein] => 3-Oxodecanoyl-[acp]. Octanoyl-[acp] + Malonyl-[acyl-carrier protein] <=> 3-Oxodecanoyl-[acp] + CO2 + Acyl-carrier protein (R04960, EC 2.3.1.179). Catalysed by 3-oxoacyl-[acyl-carrier-protein] synthase II: CICLE_v10007846mg, CICLE_v10015116mg, CICLE_v10015139mg, CICLE_v10019855mg, CICLE_v10025485mg, CICLE_v10025676mg, CICLE_v10027240mg, CICLE_v10027447mg, CICLE_v10027465mg.
14) 3-Oxodecanoyl-[acp] <=> (3R)-3-Hydroxydecanoyl-[acyl-carrier protein]. (3R)-3-Hydroxydecanoyl-[acyl-carrier protein] + NADP+ <=> 3-Oxodecanoyl-[acp] + NADPH (R04534, EC 1.1.1.100). Catalysed by 3-oxoacyl-[acyl-carrier protein] reductase: CICLE_v10023632mg, CICLE_v10023854mg, CICLE_v10024548mg, CICLE_v10032120mg.
15) (3R)-3-Hydroxydecanoyl-[acyl-carrier protein] <=> trans-Dec-2-enoyl-[acp]. (3R)-3-Hydroxydecanoyl-[acyl-carrier protein] <=> trans-Dec-2-enoyl-[acp] + H2O (R04535, EC 4.2.1.59). Catalysed by 3-hydroxyacyl-[acyl-carrier-protein] dehydratase: CICLE_v10026811mg, CICLE_v10029222mg, CICLE_v10030121mg.
16) trans-Dec-2-enoyl-[acp] <=> Decanoyl-[acp]. Decanoyl-[acp] + NAD+ <=> trans-Dec-2-enoyl-[acp] + NADH + H+ (R04961, EC 1.3.1.9). Catalysed by enoyl-[acyl-carrier protein] reductase I: CICLE_v10015082mg. Alternatively: Decanoyl-[acp] + NADP+ <=> trans-Dec-2-enoyl-[acp] + NADPH + H+ (R04962, EC 1.3.1.10, 1.3.1.-). Catalysed by enoyl-[acyl-carrier protein] reductase I: CICLE_v10015082mg; mitochondrial enoyl-[acyl-carrier protein] reductase / trans-2-enoyl-CoA reductase: CICLE_v10028610mg.
17) Decanoyl-[acp] + Malonyl-[acyl-carrier protein] => 3-Oxododecanoyl-[acp]. Decanoyl-[acp] + Malonyl-[acyl-carrier protein] <=> 3-Oxododecanoyl-[acp] + CO2 + Acyl-carrier protein (R04963, EC 2.3.1.179). Catalysed by 3-oxoacyl-[acyl-carrier-protein] synthase II: CICLE_v10007846mg, CICLE_v10015116mg, CICLE_v10015139mg, CICLE_v10019855mg, CICLE_v10025485mg, CICLE_v10025676mg, CICLE_v10027240mg, CICLE_v10027447mg, CICLE_v10027465mg.
18) 3-Oxododecanoyl-[acp] <=> (3R)-3-Hydroxydodecanoyl-[acyl-carrier protein]. (3R)-3-Hydroxydodecanoyl-[acyl-carrier protein] + NADP+ <=> 3-Oxododecanoyl-[acp] + NADPH + H+ (R04964, EC 1.1.1.100). Catalysed by 3-oxoacyl-[acyl-carrier protein] reductase: CICLE_v10023632mg, CICLE_v10023854mg, CICLE_v10024548mg, CICLE_v10032120mg.
19) (3R)-3-Hydroxydodecanoyl-[acyl-carrier protein] <=> trans-Dodec-2-enoyl-[acp]. (3R)-3-Hydroxydodecanoyl-[acyl-carrier protein] <=> trans-Dodec-2-enoyl-[acp] + H2O (R04965, EC 4.2.1.59). Catalysed by 3-hydroxyacyl-[acyl-carrier-protein] dehydratase: CICLE_v10026811mg, CICLE_v10029222mg, CICLE_v10030121mg.
20) trans-Dodec-2-enoyl-[acp] <=> Dodecanoyl-[acyl-carrier protein]. Dodecanoyl-[acyl-carrier protein] + NAD+ <=> trans-Dodec-2-enoyl-[acp] + NADH + H+ (R04724, EC 1.3.1.9). Catalysed by enoyl-[acyl-carrier protein] reductase I: CICLE_v10015082mg. Alternatively: Dodecanoyl-[acyl-carrier protein] + NADP+ <=> trans-Dodec-2-enoyl-[acp] + NADPH + H+ (R04725, EC 1.3.1.10, 1.3.1.-). Catalysed by enoyl-[acyl-carrier protein] reductase I: CICLE_v10015082mg; mitochondrial enoyl-[acyl-carrier protein] reductase / trans-2-enoyl-CoA reductase: CICLE_v10028610mg.
21) Dodecanoyl-[acyl-carrier protein] + Malonyl-[acyl-carrier protein] => 3-Oxotetradecanoyl-[acp]. Dodecanoyl-[acyl-carrier protein] + Malonyl-[acyl-carrier protein] <=> 3-Oxotetradecanoyl-[acp] + CO2 + Acyl-carrier protein (R04726, EC 2.3.1.179). Catalysed by 3-oxoacyl-[acyl-carrier-protein] synthase II: CICLE_v10007846mg, CICLE_v10015116mg, CICLE_v10015139mg, CICLE_v10019855mg, CICLE_v10025485mg, CICLE_v10025676mg, CICLE_v10027240mg, CICLE_v10027447mg, CICLE_v10027465mg.
22) 3-Oxotetradecanoyl-[acp] <=> (3R)-3-Hydroxytetradecanoyl-[acyl-carrier protein]. (3R)-3-Hydroxytetradecanoyl-[acyl-carrier protein] + NADP+ <=> 3-Oxotetradecanoyl-[acp] + NADPH + H+ (R04566, EC 1.1.1.100). Catalysed by 3-oxoacyl-[acyl-carrier protein] reductase: CICLE_v10023632mg, CICLE_v10023854mg, CICLE_v10024548mg, CICLE_v10032120mg.
23) (3R)-3-Hydroxytetradecanoyl-[acyl-carrier protein] <=> trans-Tetradec-2-enoyl-[acp]. (3R)-3-Hydroxytetradecanoyl-[acyl-carrier protein] <=> trans-Tetradec-2-enoyl-[acp] + H2O (R04568, EC 4.2.1.59). Catalysed by 3-hydroxyacyl-[acyl-carrier-protein] dehydratase: CICLE_v10026811mg, CICLE_v10029222mg, CICLE_v10030121mg.
24) trans-Tetradec-2-enoyl-[acp] <=> Tetradecanoyl-[acp]. Tetradecanoyl-[acp] + NAD+ <=> trans-Tetradec-2-enoyl-[acp] + NADH + H+ (R04966, EC 1.3.1.9). Catalysed by enoyl-[acyl-carrier protein] reductase I: CICLE_v10015082mg. Alternatively: Tetradecanoyl-[acp] + NADP+ <=> trans-Tetradec-2-enoyl-[acp] + NADPH + H+ (R04967, EC 1.3.1.10, 1.3.1.-). Catalysed by enoyl-[acyl-carrier protein] reductase I: CICLE_v10015082mg; mitochondrial enoyl-[acyl-carrier protein] reductase / trans-2-enoyl-CoA reductase: CICLE_v10028610mg.
25) Tetradecanoyl-[acp] + Malonyl-[acyl-carrier protein] => 3-Oxohexadecanoyl-[acp]. Tetradecanoyl-[acp] + Malonyl-[acyl-carrier protein] <=> 3-Oxohexadecanoyl-[acp] + CO2 + Acyl-carrier protein (R04968, EC 2.3.1.179). Catalysed by 3-oxoacyl-[acyl-carrier-protein] synthase II: CICLE_v10007846mg, CICLE_v10015116mg, CICLE_v10015139mg, CICLE_v10019855mg, CICLE_v10025485mg, CICLE_v10025676mg, CICLE_v10027240mg, CICLE_v10027447mg, CICLE_v10027465mg.
26) 3-Oxohexadecanoyl-[acp] <=> (3R)-3-Hydroxypalmitoyl-[acyl-carrier protein]. (3R)-3-Hydroxypalmitoyl-[acyl-carrier protein] + NADP+ <=> 3-Oxohexadecanoyl-[acp] + NADPH + H+ (R04543, EC 1.1.1.100). Catalysed by 3-oxoacyl-[acyl-carrier protein] reductase: CICLE_v10023632mg, CICLE_v10023854mg, CICLE_v10024548mg, CICLE_v10032120mg.
27) (3R)-3-Hydroxypalmitoyl-[acyl-carrier protein] <=> trans-Hexadec-2-enoyl-[acp]. (3R)-3-Hydroxypalmitoyl-[acyl-carrier protein] <=> trans-Hexadec-2-enoyl-[acp] + H2O (R04544, EC 4.2.1.59). Catalysed by 3-hydroxyacyl-[acyl-carrier-protein] dehydratase: CICLE_v10026811mg, CICLE_v10029222mg, CICLE_v10030121mg.
28) trans-Hexadec-2-enoyl-[acp] <=> Hexadecanoyl-[acp]. Hexadecanoyl-[acp] + NAD+ <=> trans-Hexadec-2-enoyl-[acp] + NADH + H+ (R04969, EC 1.3.1.9). Catalysed by enoyl-[acyl-carrier protein] reductase I: CICLE_v10015082mg. Alternatively: Hexadecanoyl-[acp] + NADP+ <=> trans-Hexadec-2-enoyl-[acp] + NADPH + H+ (R04970, EC 1.3.1.10, 1.3.1.-). Catalysed by enoyl-[acyl-carrier protein] reductase I: CICLE_v10015082mg; mitochondrial enoyl-[acyl-carrier protein] reductase / trans-2-enoyl-CoA reductase: CICLE_v10028610mg.

Fatty acid biosynthesis, initiation (module M00082, complete in this genome)
1) Acetyl-CoA <=> Malonyl-CoA. ATP + Acetyl-CoA + HCO3- <=> ADP + Orthophosphate + Malonyl-CoA (R00742, EC 6.4.1.2). Catalysed by acetyl-CoA carboxylase, biotin carboxylase subunit: CICLE_v10007954mg; acetyl-CoA carboxylase carboxyl transferase subunit alpha: CICLE_v100111191m, CICLE_v10023957mg; acetyl-CoA carboxylase biotin carboxyl carrier protein: CICLE_v10012287mg, CICLE_v10012388mg; acetyl-CoA carboxylase / biotin carboxylase 1: CICLE_v10000007mg.
2) Malonyl-CoA => Malonyl-[acyl-carrier protein]. Malonyl-CoA + Acyl-carrier protein <=> CoA + Malonyl-[acyl-carrier protein] (R01626, EC 2.3.1.39). Catalysed by [acyl-carrier-protein] S-malonyltransferase: CICLE_v10028558mg.
3) From the substrate of step 1: Acetyl-CoA => Acetyl-[acyl-carrier protein]. Reaction R01624. No gene is listed for this step.
4) Acetyl-[acyl-carrier protein] + Malonyl-[acyl-carrier protein] => Acetoacetyl-[acp]. Reaction R04355 (CICLE_v10007846mg, CICLE_v10015116mg, CICLE_v10015139mg, CICLE_v10019855mg, CICLE_v10025485mg, CICLE_v10025676mg, CICLE_v10027240mg, CICLE_v10027447mg, CICLE_v10027465mg), as in step 1 of module M00083.
  Alternative to steps 3-4: Acetyl-CoA + Malonyl-[acyl-carrier protein] => Acetoacetyl-[acp]. Acetyl-CoA + Malonyl-[acyl-carrier protein] <=> Acetoacetyl-[acp] + CoA + CO2 (R10707, EC 2.3.1.180). Catalysed by 3-oxoacyl-[acyl-carrier-protein] synthase III: CICLE_v10020462mg.

Further reactions
  Hexadecanoic acid => Palmitoyl-CoA. ATP + Hexadecanoic acid + CoA <=> AMP + Palmitoyl-CoA + Diphosphate (R01280, EC 6.2.1.3). Catalysed by long-chain-fatty-acid---CoA ligase: CICLE_v10000461mg, CICLE_v10000466mg, CICLE_v10004427mg, CICLE_v10004460mg, CICLE_v10014421mg, CICLE_v10019200mg, CICLE_v10019205mg, CICLE_v10027967mg.
  Acyl-[acyl-carrier protein] + Malonyl-[acyl-carrier protein] => 3-Oxoacyl-[acyl-carrier protein]. Acyl-[acyl-carrier protein] + Malonyl-[acyl-carrier protein] <=> 3-Oxoacyl-[acyl-carrier protein] + CO2 + Acyl-carrier protein (R02768, EC 2.3.1.179). Catalysed by 3-oxoacyl-[acyl-carrier-protein] synthase II: CICLE_v10007846mg, CICLE_v10015116mg, CICLE_v10015139mg, CICLE_v10019855mg, CICLE_v10025485mg, CICLE_v10025676mg, CICLE_v10027240mg, CICLE_v10027447mg, CICLE_v10027465mg.
  3-Oxoacyl-[acyl-carrier protein] <=> (3R)-3-Hydroxyacyl-[acyl-carrier protein]. (3R)-3-Hydroxyacyl-[acyl-carrier protein] + NADP+ <=> 3-Oxoacyl-[acyl-carrier protein] + NADPH + H+ (R02767, EC 1.1.1.100). Catalysed by 3-oxoacyl-[acyl-carrier protein] reductase: CICLE_v10023632mg, CICLE_v10023854mg, CICLE_v10024548mg, CICLE_v10032120mg.
  (3R)-3-Hydroxyacyl-[acyl-carrier protein] <=> trans-2,3-Dehydroacyl-[acyl-carrier protein]. (3R)-3-Hydroxyacyl-[acyl-carrier protein] <=> trans-2,3-Dehydroacyl-[acyl-carrier protein] + H2O (R10208, EC 4.2.1.59). Catalysed by 3-hydroxyacyl-[acyl-carrier-protein] dehydratase: CICLE_v10026811mg, CICLE_v10029222mg, CICLE_v10030121mg.
  trans-2,3-Dehydroacyl-[acyl-carrier protein] <=> Acyl-[acyl-carrier protein]. Acyl-[acyl-carrier protein] + NAD+ <=> trans-2,3-Dehydroacyl-[acyl-carrier protein] + NADH + H+ (R01403, EC 1.3.1.9). Catalysed by enoyl-[acyl-carrier protein] reductase I: CICLE_v10015082mg.
  trans-2,3-Dehydroacyl-[acyl-carrier protein] <=> Acyl-[acyl-carrier protein]. Acyl-[acyl-carrier protein] + NADP+ <=> trans-2,3-Dehydroacyl-[acyl-carrier protein] + NADPH + H+ (R01404, EC 1.3.1.10, 1.3.1.-). Catalysed by enoyl-[acyl-carrier protein] reductase I: CICLE_v10015082mg; mitochondrial enoyl-[acyl-carrier protein] reductase / trans-2-enoyl-CoA reductase: CICLE_v10028610mg.
  Hexadecanoyl-[acp] + Malonyl-[acyl-carrier protein] => 3-Oxostearoyl-[acp]. Hexadecanoyl-[acp] + Malonyl-[acyl-carrier protein] <=> 3-Oxostearoyl-[acp] + Acyl-carrier protein + CO2 (R07762, EC 2.3.1.179). Catalysed by 3-oxoacyl-[acyl-carrier-protein] synthase II: CICLE_v10007846mg, CICLE_v10015116mg, CICLE_v10015139mg, CICLE_v10019855mg, CICLE_v10025485mg, CICLE_v10025676mg, CICLE_v10027240mg, CICLE_v10027447mg, CICLE_v10027465mg.
  3-Oxostearoyl-[acp] <=> (3R)-3-Hydroxyoctadecanoyl-[acyl-carrier protein]. 3-Oxostearoyl-[acp] + NADPH + H+ <=> (3R)-3-Hydroxyoctadecanoyl-[acyl-carrier protein] + NADP+ (R07763, EC 1.1.1.100). Catalysed by 3-oxoacyl-[acyl-carrier protein] reductase: CICLE_v10023632mg, CICLE_v10023854mg, CICLE_v10024548mg, CICLE_v10032120mg.
  (3R)-3-Hydroxyoctadecanoyl-[acyl-carrier protein] <=> (2E)-Octadecenoyl-[acp]. (3R)-3-Hydroxyoctadecanoyl-[acyl-carrier protein] <=> (2E)-Octadecenoyl-[acp] + H2O (R07764, EC 2.3.1.-, 4.2.1.-). Catalysed by 3-hydroxyacyl-[acyl-carrier-protein] dehydratase: CICLE_v10026811mg, CICLE_v10029222mg, CICLE_v10030121mg.
  (2E)-Octadecenoyl-[acp] <=> Octadecanoyl-[acyl-carrier protein]. (2E)-Octadecenoyl-[acp] + NADH + H+ <=> Octadecanoyl-[acyl-carrier protein] + NAD+ (R07765, EC 1.3.1.9). Catalysed by enoyl-[acyl-carrier protein] reductase I: CICLE_v10015082mg.
  Octadecanoyl-[acyl-carrier protein] => Oleoyl-[acyl-carrier protein]. Octadecanoyl-[acyl-carrier protein] + 2 Reduced ferredoxin + Oxygen + 2 H+ <=> Oleoyl-[acyl-carrier protein] + 2 Oxidized ferredoxin + 2 H2O (R03370, EC 1.14.19.2). Catalysed by acyl-[acyl-carrier protein] desaturase: CICLE_v10001415mg, CICLE_v10001443mg, CICLE_v10001456mg, CICLE_v10001459mg, CICLE_v10020487mg, CICLE_v10029890mg, CICLE_v10031784mg.
  Oleoyl-[acyl-carrier protein] => (9Z)-Octadecenoic acid. Oleoyl-[acyl-carrier protein] + H2O <=> Acyl-carrier protein + (9Z)-Octadecenoic acid (R02814, EC 3.1.2.14). Catalysed by fatty acyl-ACP thioesterase A: CICLE_v10020691mg.
  Octadecanoyl-[acyl-carrier protein] => Octadecanoic acid. Octadecanoyl-[acyl-carrier protein] + H2O <=> Acyl-carrier protein + Octadecanoic acid (R08163, EC 3.1.2.14). Catalysed by fatty acyl-ACP thioesterase A: CICLE_v10020691mg.
  Octanoyl-[acp] => Octanoic acid. Octanoyl-[acp] + H2O <=> Acyl-carrier protein + Octanoic acid (R08157, EC 3.1.2.21). Catalysed by fatty acyl-ACP thioesterase B: CICLE_v10008435mg, CICLE_v100336872m.
  Decanoyl-[acp] => Decanoic acid. Decanoyl-[acp] + H2O <=> Acyl-carrier protein + Decanoic acid (R08158, EC 3.1.2.21). Catalysed by fatty acyl-ACP thioesterase B: CICLE_v10008435mg, CICLE_v100336872m.
  Dodecanoyl-[acyl-carrier protein] => Dodecanoic acid. Dodecanoyl-[acyl-carrier protein] + H2O <=> Acyl-carrier protein + Dodecanoic acid (R04014, EC 3.1.2.14, 3.1.2.21). Catalysed by fatty acyl-ACP thioesterase B: CICLE_v10008435mg, CICLE_v100336872m.
  Tetradecanoyl-[acp] => Tetradecanoic acid. Tetradecanoyl-[acp] + H2O <=> Acyl-carrier protein + Tetradecanoic acid (R08159, EC 3.1.2.14). Catalysed by fatty acyl-ACP thioesterase B: CICLE_v10008435mg, CICLE_v100336872m.
  Hexadecanoyl-[acp] => Hexadecanoic acid. Hexadecanoyl-[acp] + H2O <=> Acyl-carrier protein + Hexadecanoic acid (R01706, EC 3.1.2.14). Catalysed by fatty acyl-ACP thioesterase B: CICLE_v10008435mg, CICLE_v100336872m.
  Hexadecanoyl-[acp] => Hexadecenoyl-[acyl-carrier protein]. Hexadecanoyl-[acp] + 2 Reduced ferredoxin + Oxygen + 2 H+ <=> Hexadecenoyl-[acyl-carrier protein] + 2 Oxidized ferredoxin + 2 H2O (R08161, EC 1.14.19.2). Catalysed by acyl-[acyl-carrier protein] desaturase: CICLE_v10001415mg, CICLE_v10001443mg, CICLE_v10001456mg, CICLE_v10001459mg, CICLE_v10020487mg, CICLE_v10029890mg, CICLE_v10031784mg.
  Hexadecenoyl-[acyl-carrier protein] => (9Z)-Hexadecenoic acid. Hexadecenoyl-[acyl-carrier protein] + H2O <=> Acyl-carrier protein + (9Z)-Hexadecenoic acid (R08162, EC 3.1.2.14). Catalysed by fatty acyl-ACP thioesterase A: CICLE_v10020691mg.
  Long-chain fatty acid => Long-chain acyl-CoA. ATP + Long-chain fatty acid + CoA <=> AMP + Diphosphate + Long-chain acyl-CoA (R00390, EC 6.2.1.3). Catalysed by long-chain-fatty-acid---CoA ligase: CICLE_v10000461mg, CICLE_v10000466mg, CICLE_v10004427mg, CICLE_v10004460mg, CICLE_v10014421mg, CICLE_v10019200mg, CICLE_v10019205mg, CICLE_v10027967mg.
  Malonate => Malonyl-CoA. ATP + Malonate + CoA <=> AMP + Diphosphate + Malonyl-CoA (R12300, EC 6.2.1.76, 6.2.1.-). Catalysed by malonyl-CoA/methylmalonyl-CoA synthetase: CICLE_v10025185mg.
  Long-chain acyl-[acyl-carrier protein] => Long-chain fatty acid. Long-chain acyl-[acyl-carrier protein] + H2O <=> Acyl-carrier protein + Long-chain fatty acid (R12329, EC 3.1.2.14, 3.1.2.21). Catalysed by fatty acyl-ACP thioesterase B: CICLE_v10008435mg, CICLE_v100336872m; fatty acyl-ACP thioesterase A: CICLE_v10020691mg.

Compounds on the reference map, across all species
Acetyl-CoA; Malonyl-CoA; Palmitoyl-CoA; Acyl-[acyl-carrier protein]; Acyl-carrier protein; Hexadecanoic acid; Malonate; Long-chain fatty acid; 3-Oxoacyl-[acyl-carrier protein]; trans-2,3-Dehydroacyl-[acyl-carrier protein]; (9Z)-Octadecenoic acid; Oleoyl-[acyl-carrier protein]; Malonyl-[acyl-carrier protein]; (3R)-3-Hydroxyacyl-[acyl-carrier protein]; Octadecanoic acid; Decanoic acid; Dodecanoic acid; Long-chain acyl-CoA; Acetyl-[acyl-carrier protein]; Octadecanoyl-[acyl-carrier protein]; cis-Dec-3-enoyl-[acp]; But-2-enoyl-[acyl-carrier protein]; (3R)-3-Hydroxybutanoyl-[acyl-carrier protein]; (3R)-3-Hydroxydecanoyl-[acyl-carrier protein]; (3R)-3-Hydroxyoctanoyl-[acyl-carrier protein]; (3R)-3-Hydroxypalmitoyl-[acyl-carrier protein]; (3R)-3-Hydroxytetradecanoyl-[acyl-carrier protein]; Dodecanoyl-[acyl-carrier protein]; Acetoacetyl-[acp]; Butyryl-[acp]; 3-Oxohexanoyl-[acp]; (3R)-3-Hydroxyhexanoyl-[acyl-carrier protein]; trans-Hex-2-enoyl-[acp]; Hexanoyl-[acp]; 3-Oxooctanoyl-[acp]; trans-Oct-2-enoyl-[acp]; Octanoyl-[acp]; 3-Oxodecanoyl-[acp]; trans-Dec-2-enoyl-[acp]; Decanoyl-[acp]; 3-Oxododecanoyl-[acp]; (3R)-3-Hydroxydodecanoyl-[acyl-carrier protein]; trans-Dodec-2-enoyl-[acp]; 3-Oxotetradecanoyl-[acp]; trans-Tetradec-2-enoyl-[acp]; Tetradecanoyl-[acp]; 3-Oxohexadecanoyl-[acp]; trans-Hexadec-2-enoyl-[acp]; Hexadecanoyl-[acp]; Octanoic acid; Tetradecanoic acid; (9Z)-Hexadecenoic acid; 3-Oxostearoyl-[acp]; (3R)-3-Hydroxyoctadecanoyl-[acyl-carrier protein]; (2E)-Octadecenoyl-[acp]; Hexadecenoyl-[acyl-carrier protein]; Long-chain acyl-[acyl-carrier protein]; n-7 Unsaturated acyl-[acyl-carrier protein]

Modules complete in this genome
  beta-Oxidation, acyl-CoA synthesis (M00086)
  Fatty acid biosynthesis, initiation (M00082)
  Fatty acid biosynthesis, elongation (M00083)

Related pathways
  Citrate cycle (TCA cycle); Fatty acid elongation; Fatty acid degradation; beta-Alanine metabolism; Glycerolipid metabolism; Glycerophospholipid metabolism; Pyruvate metabolism; Lipoic acid metabolism
